Threonine biosynthesis in Superficieibacter HKU1

Genome GCF_029319185.1 (Gammaproteobacteria); 3 of 3 orthologous groups present.

- ThrB, Homoserine kinase (COG0083; EC 2.7.1.39): P0H77_RS04100 (WP_276163686.1, 309 aa)
- SrkA, Homoserine kinase (COG2334; EC 2.7.1.39): P0H77_RS22890 (WP_276160339.1, 328 aa)
- ThrC, Threonine synthase (COG0498; EC 4.2.3.1): P0H77_RS04105 (WP_276163687.1, 428 aa)
